Peptidoglycan biosynthesis in Echidnella lutea

Class: Cell wall biogenesis. Proteins placed by automatic annotation (unreviewed entries).

Member: D-alanine--D-alanine ligase (EC 6.3.2.4). Genes: ddl (SAMN05421640_3266, A0A239LH64)
  2 D-alanine + ATP = D-alanyl-D-alanine + ADP + phosphate + H(+) [RHEA:11224]
Member: UDP-N-acetylmuramate dehydrogenase (EC 1.3.1.98). Genes: murB (SAMN05421640_3061, A0A239L962)
  UDP-N-acetyl-alpha-D-muramate + NADP(+) = UDP-N-acetyl-3-O-(1-carboxyvinyl)-alpha-D-glucosamine + NADPH + H(+) [RHEA:12248]
Member: glutamate racemase (EC 5.1.1.3). Genes: murI (SAMN05421640_1390, A0A239HLZ8)
  L-glutamate = D-glutamate [RHEA:12813]
Member: UDP-N-acetylmuramoyl-L-alanine--D-glutamate ligase (EC 6.3.2.9). Genes: murD (SAMN05421640_2893, A0A239L2C0)
  UDP-N-acetyl-alpha-D-muramoyl-L-alanine + D-glutamate + ATP = UDP-N-acetyl-alpha-D-muramoyl-L-alanyl-D-glutamate + ADP + phosphate + H(+) [RHEA:16429]
Member: UDP-N-acetylglucosamine 1-carboxyvinyltransferase (EC 2.5.1.7). Genes: murA (SAMN05421640_2223, A0A239JNI5)
  phosphoenolpyruvate + UDP-N-acetyl-alpha-D-glucosamine = UDP-N-acetyl-3-O-(1-carboxyvinyl)-alpha-D-glucosamine + phosphate [RHEA:18681]
Member: UDP-N-acetylmuramate--L-alanine ligase (EC 6.3.2.8). Genes: murC (SAMN05421640_2898, A0A239L183)
  UDP-N-acetyl-alpha-D-muramate + L-alanine + ATP = UDP-N-acetyl-alpha-D-muramoyl-L-alanine + ADP + phosphate + H(+) [RHEA:23372]
Member: UDP-N-acetylmuramoyl-L-alanyl-D-glutamate--2,6-diaminopimelate ligase (EC 6.3.2.13). Genes: murE (SAMN05421640_2890, A0A239L2D6)
  UDP-N-acetyl-alpha-D-muramoyl-L-alanyl-D-glutamate + meso-2,6-diaminopimelate + ATP = UDP-N-acetyl-alpha-D-muramoyl-L-alanyl-gamma-D-glutamyl-meso-2,6-diaminopimelate + ADP + phosphate + H(+) [RHEA:23676]
Member: peptidoglycan glycosyltransferase (EC 2.4.99.28). Genes: mtgA (SAMN05421640_1566, A0A239HY04)
  [GlcNAc-(1->4)-Mur2Ac(oyl-L-Ala-gamma-D-Glu-L-Lys-D-Ala-D-Ala)](n)-di-trans,octa-cis-undecaprenyl diphosphate + beta-D-GlcNAc-(1->4)-Mur2Ac(oyl-L-Ala-gamma-D-Glu-L-Lys-D-Ala-D-Ala)-di-trans,octa-cis-undecaprenyl diphosphate = [GlcNAc-(1->4)-Mur2Ac(oyl-L-Ala-gamma-D-Glu-L-Lys-D-Ala-D-Ala)](n+1)-di-trans,octa-cis-undecaprenyl diphosphate + di-trans,octa-cis-undecaprenyl diphosphate + H(+) [RHEA:23708]
Member: UDP-N-acetylmuramoyl-tripeptide--D-alanyl-D-alanine ligase (EC 6.3.2.10). Genes: murF (SAMN05421640_1810, A0A239ISS8)
  D-alanyl-D-alanine + UDP-N-acetyl-alpha-D-muramoyl-L-alanyl-gamma-D-glutamyl-meso-2,6-diaminopimelate + ATP = UDP-N-acetyl-alpha-D-muramoyl-L-alanyl-gamma-D-glutamyl-meso-2,6-diaminopimeloyl-D-alanyl-D-alanine + ADP + phosphate + H(+) [RHEA:28374]
Member: phospho-N-acetylmuramoyl-pentapeptide-transferase (EC 2.7.8.13). Genes: mraY (SAMN05421640_2891, A0A239L0J7)
  UDP-N-acetyl-alpha-D-muramoyl-L-alanyl-gamma-D-glutamyl-meso-2,6-diaminopimeloyl-D-alanyl-D-alanine + di-trans,octa-cis-undecaprenyl phosphate = di-trans,octa-cis-undecaprenyl diphospho-N-acetyl-alpha-D-muramoyl-L-alanyl-D-glutamyl-meso-2,6-diaminopimeloyl-D-alanyl-D-alanine + UMP [RHEA:28386]
Member: undecaprenyldiphospho-muramoylpentapeptide beta-N-acetylglucosaminyltransferase (EC 2.4.1.227). Genes: murG (SAMN05421640_2896, A0A239L2G5)
  di-trans,octa-cis-undecaprenyl diphospho-N-acetyl-alpha-D-muramoyl-L-alanyl-D-glutamyl-meso-2,6-diaminopimeloyl-D-alanyl-D-alanine + UDP-N-acetyl-alpha-D-glucosamine = di-trans,octa-cis-undecaprenyl diphospho-[N-acetyl-alpha-D-glucosaminyl-(1->4)]-N-acetyl-alpha-D-muramoyl-L-alanyl-D-glutamyl-meso-2,6-diaminopimeloyl-D-alanyl-D-alanine + UDP + H(+) [RHEA:31227]
Other members. Genes: SAMN05421640_0534 (A0A239F7X0)
